# Galactose metabolism - Meiothermus taiwanensis
KEGG pathway mtai00052
Organism: Meiothermus taiwanensis (Prokaryotes > Bacteria > Deinococcota > Meiothermus)
Genes are placed on KEGG's reference pathway by orthology. The organism may not use every step.
Class: Metabolism > Carbohydrate metabolism

Galactose degradation, Leloir pathway, galactose => alpha-D-glucose-1P (module M00632, complete in this genome)
(1) D-Galactose <=> alpha-D-Galactose (R10619, EC 5.1.3.3). Catalysed by aldose 1-epimerase: Mtai_v1c13740.
(2) alpha-D-Galactose => alpha-D-Galactose 1-phosphate. ATP + alpha-D-Galactose <=> ADP + alpha-D-Galactose 1-phosphate (R01092, EC 2.7.1.6). Catalysed by galactokinase: Mtai_v1c02800.
(3) alpha-D-Galactose 1-phosphate + UDP-glucose <=> UDP-alpha-D-galactose + D-Glucose 1-phosphate. UDP-glucose + alpha-D-Galactose 1-phosphate <=> D-Glucose 1-phosphate + UDP-alpha-D-galactose (R00955, EC 2.7.7.12). Catalysed by UDPglucose--hexose-1-phosphate uridylyltransferase: Mtai_v1c02820.
(4) UDP-alpha-D-galactose <=> UDP-glucose. UDP-glucose <=> UDP-alpha-D-galactose (R00291, EC 5.1.3.2). Catalysed by UDP-glucose 4-epimerase: Mtai_v1c08540.

Further reactions
UDP-alpha-D-galactose <=> UDP-alpha-D-galactofuranose (R00505, EC 5.4.99.9). Catalysed by UDP-galactopyranose mutase: Mtai_v1c09620.
D-Tagatose 6-phosphate <=> D-Tagatose 1,6-bisphosphate. D-Tagatose 6-phosphate + ATP <=> D-Tagatose 1,6-bisphosphate + ADP (R03236, EC 2.7.1.11). Catalysed by 6-phosphofructokinase 1: Mtai_v1c03330, Mtai_v1c29410.
D-Tagatose 1,6-bisphosphate <=> Glycerone phosphate + D-Glyceraldehyde 3-phosphate (R01069, EC 4.1.2.40). Catalysed by tagatose 1,6-diphosphate aldolase: Mtai_v1c04870, Mtai_v1c20690.
D-Tagatose 6-phosphate <=> D-Tagatose 1,6-bisphosphate. CTP + D-Tagatose 6-phosphate <=> CDP + D-Tagatose 1,6-bisphosphate (R03237, EC 2.7.1.11). Catalysed by 6-phosphofructokinase 1: Mtai_v1c03330, Mtai_v1c29410.
D-Tagatose 6-phosphate <=> D-Tagatose 1,6-bisphosphate. UTP + D-Tagatose 6-phosphate <=> UDP + D-Tagatose 1,6-bisphosphate (R03238, EC 2.7.1.11). Catalysed by 6-phosphofructokinase 1: Mtai_v1c03330, Mtai_v1c29410.
D-Tagatose 6-phosphate <=> D-Tagatose 1,6-bisphosphate. ITP + D-Tagatose 6-phosphate <=> IDP + D-Tagatose 1,6-bisphosphate (R03239, EC 2.7.1.11). Catalysed by 6-phosphofructokinase 1: Mtai_v1c03330, Mtai_v1c29410.
alpha-D-Glucose <=> alpha-D-Glucose 6-phosphate. ATP + alpha-D-Glucose <=> ADP + alpha-D-Glucose 6-phosphate (R01786, EC 2.7.1.2). Catalysed by glucokinase: Mtai_v1c04290.
Galactan => D-Galactose. Galactan + H2O <=> D-Galactose + Galactan (R01105, EC 3.2.1.23). Catalysed by beta-galactosidase: Mtai_v1c02840.
alpha-D-Galactosyl-(1->3)-1D-myo-inositol <=> D-Galactose + myo-Inositol. alpha-D-Galactosyl-(1->3)-1D-myo-inositol + H2O <=> myo-Inositol + D-Galactose (R01194, EC 3.2.1.22). Catalysed by alpha-galactosidase: Mtai_v1c02830.
Raffinose => Sucrose. Raffinose + H2O <=> D-Galactose + Sucrose (R01103, EC 3.2.1.22). Catalysed by alpha-galactosidase: Mtai_v1c02830.
Sucrose => D-Glucose + D-Fructose. Sucrose + H2O <=> D-Fructose + D-Glucose (R00801, EC 3.2.1.20). Catalysed by alpha-glucosidase: Mtai_v1c25470, Mtai_v1c08990, Mtai_v1c18080.
Melibiose => D-Galactose + D-Glucose. Melibiose + H2O <=> D-Galactose + D-Glucose (R01101, EC 3.2.1.22). Catalysed by alpha-galactosidase: Mtai_v1c02830.
Stachyose => D-Galactose + Raffinose. Stachyose + H2O <=> Raffinose + D-Galactose (R03634, EC 3.2.1.22). Catalysed by alpha-galactosidase: Mtai_v1c02830.
D-Gal alpha 1->6D-Gal alpha 1->6D-Glucose => Melibiose + D-Galactose. D-Gal alpha 1->6D-Gal alpha 1->6D-Glucose + H2O <=> D-Galactose + Melibiose (R05549, EC 3.2.1.22). Catalysed by alpha-galactosidase: Mtai_v1c02830.
D-Glucose 1-phosphate <=> alpha-D-Glucose 6-phosphate (R00959, EC 5.4.2.2). Catalysed by phosphoglucomutase: Mtai_v1c09340.
3-beta-D-Galactosyl-sn-glycerol <=> Glycerol + D-Galactose. 3-beta-D-Galactosyl-sn-glycerol + H2O <=> D-Galactose + Glycerol (R01104, EC 3.2.1.22). Catalysed by alpha-galactosidase: Mtai_v1c02830.
Epimelibiose <=> D-Mannose + D-Galactose. Epimelibiose + H2O <=> D-Mannose + D-Galactose (R01329, EC 3.2.1.22). Catalysed by alpha-galactosidase: Mtai_v1c02830.
Melibiitol <=> D-Sorbitol + D-Galactose. Melibiitol + H2O <=> D-Sorbitol + D-Galactose (R02926, EC 3.2.1.22). Catalysed by alpha-galactosidase: Mtai_v1c02830.

Modules complete in this genome
Galactose degradation, Leloir pathway, galactose => alpha-D-glucose-1P (M00632)
UDP-Gal biosynthesis, Gal => UDP-Gal (M00554)
UDP-Galf biosynthesis, UDP-Glc => UDP-Galf (M01004)
